A KEGG organism pathway
Organism: Shewanella chilikensis (Prokaryotes > Bacteria > other Gammaproteobacteria > Shewanella)
Derived from the reference map by orthology, which does not show that the pathway is active here.

Genes:
  GII14_00180: 16S ribosomal RNA [K01977]
  GII14_01185: 16S ribosomal RNA [K01977]
  GII14_01235: 16S ribosomal RNA [K01977]
  GII14_01950: 16S ribosomal RNA [K01977]
  GII14_02005: 16S ribosomal RNA [K01977]
  GII14_04495: 16S ribosomal RNA [K01977]
  GII14_13845: 16S ribosomal RNA [K01977]
  GII14_20960: 16S ribosomal RNA [K01977]
  GII14_00185: 23S ribosomal RNA [K01980]
  GII14_01190: 23S ribosomal RNA [K01980]
  GII14_01250: 23S ribosomal RNA [K01980]
  GII14_01965: 23S ribosomal RNA [K01980]
  GII14_02010: 23S ribosomal RNA [K01980]
  GII14_04500: 23S ribosomal RNA [K01980]
  GII14_13830: 23S ribosomal RNA [K01980]
  GII14_20965: 23S ribosomal RNA [K01980]
  rrf (GII14_00195): 5S ribosomal RNA [K01985]
  rrf (GII14_01195): 5S ribosomal RNA [K01985]
  rrf (GII14_01260): 5S ribosomal RNA [K01985]
  rrf (GII14_01970): 5S ribosomal RNA [K01985]
  rrf (GII14_01980): 5S ribosomal RNA [K01985]
  rrf (GII14_02015): 5S ribosomal RNA [K01985]
  rrf (GII14_04510): 5S ribosomal RNA [K01985]
  rrf (GII14_13825): 5S ribosomal RNA [K01985]
  rrf (GII14_20970): 5S ribosomal RNA [K01985]
  rpsA (GII14_11620): 30S ribosomal protein S1 [K02945]
  rpsB (GII14_15455): 30S ribosomal protein S2 [K02967]
  rpsC (GII14_01015): 30S ribosomal protein S3 [K02982]
  rpsD (GII14_01105): 30S ribosomal protein S4 [K02986]
  rpsE (GII14_01070): 30S ribosomal protein S5 [K02988]
  rpsF (GII14_03255): 30S ribosomal protein S6 [K02990]
  rpsG (GII14_21995): 30S ribosomal protein S7 [K02992]
  rpsH (GII14_01055): 30S ribosomal protein S8 [K02994]
  rpsI (GII14_03215): 30S ribosomal protein S9 [K02996]
  rpsJ (GII14_00980): 30S ribosomal protein S10 [K02946]
  rpsK (GII14_01100): 30S ribosomal protein S11 [K02948]
  rpsL (GII14_21990): 30S ribosomal protein S12 [K02950]
  rpsM (GII14_01095): 30S ribosomal protein S13 [K02952]
  rpsN (GII14_01050): 30S ribosomal protein S14 [K02954]
  rpsO (GII14_05305): 30S ribosomal protein S15 [K02956]
  rpsP (GII14_15535): 30S ribosomal protein S16 [K02959]
  rpsQ (GII14_01030): 30S ribosomal protein S17 [K02961]
  rpsR (GII14_03265): 30S ribosomal protein S18 [K02963]
  rpsS (GII14_01005): 30S ribosomal protein S19 [K02965]
  rpsT (GII14_15925): 30S ribosomal protein S20 [K02968]
  rpsU (GII14_16260): 30S ribosomal protein S21 [K02970]
  rplA (GII14_21965): 50S ribosomal protein L1 [K02863]
  rplB (GII14_01000): 50S ribosomal protein L2 [K02886]
  rplC (GII14_00985): 50S ribosomal protein L3 [K02906]
  rplD (GII14_00990): 50S ribosomal protein L4 [K02926]
  rplE (GII14_01045): 50S ribosomal protein L5 [K02931]
  rplF (GII14_01060): 50S ribosomal protein L6 [K02933]
  rplI (GII14_03270): 50S ribosomal protein L9 [K02939]
  rplJ (GII14_21970): 50S ribosomal protein L10 [K02864]
  rplK (GII14_21960): 50S ribosomal protein L11 [K02867]
  rplL (GII14_21975): 50S ribosomal protein L7/L12 [K02935]
  rplM (GII14_03210): 50S ribosomal protein L13 [K02871]
  rplN (GII14_01035): 50S ribosomal protein L14 [K02874]
  rplO (GII14_01080): 50S ribosomal protein L15 [K02876]
  rplP (GII14_01020): 50S ribosomal protein L16 [K02878]
  rplQ (GII14_01115): 50S ribosomal protein L17 [K02879]
  rplR (GII14_01065): 50S ribosomal protein L18 [K02881]
  rplS (GII14_15520): 50S ribosomal protein L19 [K02884]
  rplT (GII14_11565): 50S ribosomal protein L20 [K02887]
  rplU (GII14_17605): 50S ribosomal protein L21 [K02888]
  rplV (GII14_01010): 50S ribosomal protein L22 [K02890]
  rplW (GII14_00995): 50S ribosomal protein L23 [K02892]
  rplX (GII14_01040): 50S ribosomal protein L24 [K02895]
  rplY (GII14_10320): 50S ribosomal protein L25 [K02897]
  rpmA (GII14_17600): 50S ribosomal protein L27 [K02899]
  rpmB (GII14_20075): 50S ribosomal protein L28 [K02902]
  rpmC (GII14_01025): 50S ribosomal protein L29 [K02904]
  rpmD (GII14_01075): 50S ribosomal protein L30 [K02907]
  rpmE (GII14_19075): 50S ribosomal protein L31 [K02909]
  rpmF (GII14_10200): 50S ribosomal protein L32 [K02911]
  rpmG (GII14_20080): 50S ribosomal protein L33 [K02913]
  rpmH (GII14_22170): 50S ribosomal protein L34 [K02914]
  rpmI (GII14_11570): 50S ribosomal protein L35 [K02916]
  rpmJ (GII14_01090): 50S ribosomal protein L36 [K02919]

Name of this pathway: Ribosome - Shewanella chilikensis
KEGG pathway schk03010
Class: Genetic Information Processing > Translation
